# Photosynthesis > photophosphorylation > photosystem II > assembly > assembly factor (LTO1)

Organism: Petunia axillaris
Source: MapMan bin assignment (PLAZA 5.0)

Genes assigned to this bin (2):
- Peaxi162Scf00300g00017
- Peaxi162Scf56132g00003

Identifier: 1.1.1.3.18
Parent bin: Photosynthesis > photophosphorylation > photosystem II > assembly
